Fructose and mannose metabolism in Helicobacter canis NCTC 12740
Subsystem of AGORA2 Helicobacter canis NCTC 12740, a genome-scale metabolic model of Helicobacter canis NCTC 12740, version 2.01. It holds 7 reactions and 5 genes.
Reactions are grouped by the subsystem they have in other AGORA2 strains.

- D-Fructose 1-phosphate <=> Dihydroxyacetone phosphate + D-Glyceraldehyde in the cytoplasm. D-Fructose 1-Phosphate D-Glyceraldehyde-3-Phosphate-Lyase (EC 4.1.2.13), encoded by HMPREF2087_RS02975.
- GTP + H+ + D-Mannose 1-phosphate => GDP-alpha-D-mannose(2-) + Diphosphate in the cytoplasm. mannose-1-phosphate guanylyltransferase (EC 2.7.7.13), encoded by HMPREF2087_RS01030.
- GDP-alpha-D-mannose(2-) => GDP-4-dehydro-6-deoxy-alpha-D-mannose(2-) + H2O in the cytoplasm. GDP-D-Mannose Dehydratase (EC 4.2.1.47), encoded by HMPREF2087_RS08380.
- GDP-4-dehydro-6-deoxy-alpha-D-mannose(2-) + H+ + NADPH => GDP-L-fucose(2-) + NADP+ in the cytoplasm. GDP-L-Fucose Synthase (EC 1.1.1.271), encoded by HMPREF2087_RS01785.
- GDP + H+ + D-Mannose 1-phosphate => GDP-alpha-D-mannose(2-) + phosphate in the cytoplasm. Mannose-1-Phosphate Guanylyltransferase (GDP) (EC 2.7.7.22), encoded by HMPREF2087_RS01030.
- D-Mannose 1-phosphate <=> D-Mannose 6-phosphate in the cytoplasm. Phosphomannomutase (EC 5.4.2.8), encoded by HMPREF2087_RS08535.
- D-Mannose 6-phosphate <=> D-Fructose 6-phosphate in the cytoplasm. Mannose-6-Phosphate Isomerase (EC 5.3.1.8), encoded by HMPREF2087_RS01030.

Genes: HMPREF2087_RS02975, HMPREF2087_RS01785, HMPREF2087_RS08380, HMPREF2087_RS01030, HMPREF2087_RS08535